Glycerol degradation via glycerol kinase pathway in Microscilla marina ATCC 23134

Class: Polyol metabolism. Proteins placed by automatic annotation (unreviewed entries).

Sub-pathway: sn-glycerol 3-phosphate from glycerol
Step 1 of 1: glycerol kinase (EC 2.7.1.30). Genes: glpK (M23134_08118, A1ZH25)
  glycerol + ATP = sn-glycerol 3-phosphate + ADP + H(+) [RHEA:21644]
